One subsystem of Path2Models BMID000000141841, a genome-scale metabolic model of Burkholderia thailandensis (strain E264 / ATCC 700388 / DSM 13276 / CIP 106301): 14 reactions and 25 genes.
The model assigns no subsystems; reactions are grouped by the KEGG pathway of their KEGG reaction, so a group may be only a fragment of its pathway. Arrows are two-way because the pipeline did not curate directions.

1. ATP:(R)-glycerate 3-phosphotransferase, EC 2.7.1.31
   H(+) + 3-phospho-D-glycerate + ADP <-> D-glycerate + ATP  (intracellular)
   Genes: BTH_RS23005 or BTH_RS01040 or MetaCyc_GJMY_3545_MONOMER or MetaCyc_GJMY_2118_MONOMER
   KEGG R01514

2. D-Glyceraldehyde:NAD+ oxidoreductase, EC 1.2.1.3
   H2O + D-glyceraldehyde + NAD(+) <-> 2 H(+) + NADH(2-) + D-glycerate  (intracellular)
   Genes: BTH_RS16670 or BTH_RS23775 or adh or amaB or BTH_RS10700
   KEGG R01752

3. glycerol:NAD+ 2-oxidoreductase, EC 1.1.1.1, 1.1.1.14, 1.1.1.287, 1.1.1.6, 1.1.99.22
   H(+) + NADH(2-) + glycerone <-> NAD(+) + alditol  (intracellular)
   KEGG R01034

4. ATP:glycerol 3-phosphotransferase, EC 2.7.1.30
   H(+) + sn-glycerol 3-phosphate(2-) + ADP <-> ATP + alditol  (intracellular)
   Genes: glpK or MetaCyc_GJMY_599_MONOMER
   KEGG R00847

5. sn-glycerol-3-phosphate phosphohydrolase, EC 3.1.3.21
   H2O + sn-glycerol 3-phosphate(2-) <-> alditol + phosphate  (intracellular)
   Genes: glpK
   KEGG R00841

6. 1-acylglycerol acylhydrolase, EC 3.1.1.23, 3.1.1.79
   H2O + a monoacylglycerol <-> H(+) + fatty acid anion + alditol  (intracellular)
   KEGG R01351, R07293

7. triacylglycerol acylhydrolase, EC 3.1.1.3, 3.1.1.34, 3.1.1.79
   H2O + a triacylglycerol <-> H(+) + 1,2-diacyl-sn-glycerol + fatty acid anion  (intracellular)
   Genes: BTH_RS03325 or BTH_RS12015 or MetaCyc_GJMY_3983_MONOMER
   KEGG R01369, R02250

8. 1,2-diacyl-sn-glycerol acylhydrolase, EC 3.1.1.-, 3.1.1.3, 3.1.1.79
   H2O + 1,2-diacyl-sn-glycerol <-> H(+) + a monoacylglycerol + fatty acid anion  (intracellular)
   Genes: BTH_RS03325 or BTH_RS12015
   KEGG R02687, R05209

9. ATP:1,2-diacylglycerol 3-phosphotransferase, EC 2.7.1.107
   H(+) + a 1,2-diacylglycerol-3-phosphate + ADP <-> ATP + 1,2-diacyl-sn-glycerol  (intracellular)
   Genes: BTH_RS17510 or MetaCyc_GJMY_1038_MONOMER
   KEGG R02240

10. 1,2-diacyl-sn-glycerol 3-phosphate phosphohydrolase, EC 3.1.3.4, 3.1.3.81
   1,2-diacyl-sn-glycerol + phosphate <-> a 1,2-diacylglycerol-3-phosphate + H2O  (intracellular)
   Genes: BTH_RS17510
   KEGG R02239

11. acyl-CoA:1-acyl-sn-glycerol-3-phosphate 2-O-acyltransferase, EC 2.3.1.51
   a 1,2-diacylglycerol-3-phosphate + CoA <-> 1-acyl-sn-glycerol 3-phosphate + acyl-CoA  (intracellular)
   Genes: BTH_RS15155 or BTH_RS19685 or MetaCyc_GJMY_582_MONOMER
   KEGG R02241

12. acyl-CoA:sn-glycerol-3-phosphate 1-O-acyltransferase, EC 2.3.1.15
   CoA + 1-acyl-sn-glycerol 3-phosphate <-> acyl-CoA + sn-glycerol 3-phosphate(2-)  (intracellular)
   Genes: plsY or plsX or MetaCyc_GJMY_729_MONOMER or MetaCyc_GJMY_1716_MONOMER
   KEGG R00851

13. acyl-CoA:1,2-diacyl-sn-glycerol O-acyltransferase, EC 2.3.1.20
   CoA + a triacylglycerol <-> acyl-CoA + 1,2-diacyl-sn-glycerol  (intracellular)
   Genes: BTH_RS03325 or BTH_RS12015
   KEGG R02251

14. ATP:glycerone phosphotransferase, EC 2.7.1.29
   H(+) + ADP + glycerone phosphate <-> ATP + glycerone  (intracellular)
   Genes: BTH_RS24075 or MetaCyc_GJMY_2330_MONOMER
   KEGG R01011

Subsystem: Glycerolipid metabolism